Organism: Spirodela polyrhiza
Source: MapMan bin assignment (PLAZA 5.0)

Genes assigned to this bin (1):
- Spipo16G0034000

MapMan bin: RNA processing > pre-mRNA splicing > U2-type-intron-specific major spliceosome > U5 small nuclear ribonucleoprotein particle (snRNP) > protein factor (PRPF6/PRP1/STA1)
Identifier: 16.2.1.4.5
Parent bin: RNA processing > pre-mRNA splicing > U2-type-intron-specific major spliceosome > U5 small nuclear ribonucleoprotein particle (snRNP)
